L-rhamnose degradation in Pullulanibacillus pueri

Class: Carbohydrate degradation. Proteins placed by automatic annotation (unreviewed entries).

Sub-pathway: glycerone phosphate from L-rhamnose
Step 1 of 3: L-rhamnose isomerase (EC 5.3.1.14). Genes: rhaA (GCM10007096_08980, A0A8J2ZTD1)
  L-rhamnopyranose = L-rhamnulose [RHEA:23160]
Step 2 of 3: rhamnulokinase (EC 2.7.1.5). Genes: rhaB (GCM10007096_08990, A0A8J2ZTW2)
  L-rhamnulose + ATP = L-rhamnulose 1-phosphate + ADP + H(+) [RHEA:20117]
